etoposide pharmacodynamics pathway
Sus scrofa, Rat Genome Database Pathway Ontology annotations

The pathway of etoposide-target interactions and of the biochemical or physiological responses to drug. Etoposide is a cytotoxic anticancer drug in the topoisomerase inhibitor class. Genetic variations can cause differences in the response of the organism to the drug.

Identifier: PW:0002346
Parent terms: is a etoposide drug pathway
Evidence codes: ISO sequence orthology

Genes annotated directly: ISO from SMPDB (18):
- ABCB1 (ATP-binding cassette, sub-family B (MDR/TAP), member 1)
- ABCC3 (ATP binding cassette subfamily C member 3)
- CYP3A22 (cytochrome P450 family 3 subfamily A member 22)
- DNAJB11 (DnaJ heat shock protein family (Hsp40) member B11)
- ERP29 (endoplasmic reticulum protein 29)
- HSP90B1 (heat shock protein 90 beta family member 1)
- HSPA5 (heat shock protein family A (Hsp70) member 5)
- HYOU1 (hypoxia up-regulated 1)
- MPO (myeloperoxidase)
- PDIA2 (protein disulfide isomerase family A member 2)
- PDIA4 (protein disulfide isomerase family A member 4)
- PDIA6 (protein disulfide isomerase family A member 6)
- PPIB (peptidylprolyl isomerase B)
- PTGS1 (prostaglandin-endoperoxide synthase 1)
- PTGS2 (prostaglandin-endoperoxide synthase 2)
- SDF2L1 (stromal cell derived factor 2 like 1)
- TOP2A (DNA topoisomerase II alpha)
- TOP2B (DNA topoisomerase II beta)
